Purine metabolism - Lacibacter sediminis
KEGG pathway lacs00230
Organism: Lacibacter sediminis (Prokaryotes > Bacteria > Bacteroidota > Lacibacter)
Genes are placed on KEGG's reference pathway by orthology. The organism may not use every step.
Class: Metabolism > Nucleotide metabolism

De novo purine biosynthesis, PRPP + glutamine => IMP (module M00048, complete in this genome):
Step 1: 5-Phospho-alpha-D-ribose 1-diphosphate + L-Glutamine => 5-Phosphoribosylamine. 5-Phosphoribosylamine + Diphosphate + L-Glutamate <=> L-Glutamine + 5-Phospho-alpha-D-ribose 1-diphosphate + H2O (R01072, EC 2.4.2.14). Catalysed by amidophosphoribosyltransferase: H4075_19245.
Step 2: 5-Phosphoribosylamine => 5'-Phosphoribosylglycinamide. ATP + 5-Phosphoribosylamine + Glycine <=> ADP + Orthophosphate + 5'-Phosphoribosylglycinamide (R04144, EC 6.3.4.13). Catalysed by phosphoribosylamine---glycine ligase: purD (H4075_02520).
Step 3: 5'-Phosphoribosylglycinamide => 5'-Phosphoribosyl-N-formylglycinamide. 10-Formyltetrahydrofolate + 5'-Phosphoribosylglycinamide <=> Tetrahydrofolate + 5'-Phosphoribosyl-N-formylglycinamide (R04325, EC 2.1.2.2). Catalysed by phosphoribosylglycinamide formyltransferase 1: H4075_21040.
Step 4: 5'-Phosphoribosyl-N-formylglycinamide => 2-(Formamido)-N1-(5'-phosphoribosyl)acetamidine. ATP + 5'-Phosphoribosyl-N-formylglycinamide + L-Glutamine + H2O <=> ADP + Orthophosphate + 2-(Formamido)-N1-(5'-phosphoribosyl)acetamidine + L-Glutamate (R04463, EC 6.3.5.3). Catalysed by phosphoribosylformylglycinamidine synthase subunit PurS: purS (H4075_16340); phosphoribosylformylglycinamidine synthase subunit PurQ / glutaminase: purQ (H4075_05390); phosphoribosylformylglycinamidine synthase subunit PurL: purL (H4075_14450).
Step 5: 2-(Formamido)-N1-(5'-phosphoribosyl)acetamidine => Aminoimidazole ribotide. ATP + 2-(Formamido)-N1-(5'-phosphoribosyl)acetamidine <=> ADP + Orthophosphate + Aminoimidazole ribotide (R04208, EC 6.3.3.1). Catalysed by phosphoribosylformylglycinamidine cyclo-ligase: H4075_14210.
Step 6: Aminoimidazole ribotide => 5-Carboxyamino-1-(5-phospho-D-ribosyl)imidazole. ATP + Aminoimidazole ribotide + HCO3- <=> ADP + Orthophosphate + 5-Carboxyamino-1-(5-phospho-D-ribosyl)imidazole (R07404, EC 6.3.4.18). Catalysed by 5-(carboxyamino)imidazole ribonucleotide synthase: H4075_16510.
Step 7: 5-Carboxyamino-1-(5-phospho-D-ribosyl)imidazole <=> 1-(5-Phospho-D-ribosyl)-5-amino-4-imidazolecarboxylate (R07405, EC 5.4.99.18). Catalysed by 5-(carboxyamino)imidazole ribonucleotide mutase: purE (H4075_16530).
Step 8: 1-(5-Phospho-D-ribosyl)-5-amino-4-imidazolecarboxylate <=> 1-(5'-Phosphoribosyl)-5-amino-4-(N-succinocarboxamide)-imidazole. ATP + 1-(5-Phospho-D-ribosyl)-5-amino-4-imidazolecarboxylate + L-Aspartate <=> ADP + Orthophosphate + 1-(5'-Phosphoribosyl)-5-amino-4-(N-succinocarboxamide)-imidazole (R04591, EC 6.3.2.6). Catalysed by phosphoribosylaminoimidazole-succinocarboxamide synthase: H4075_10855.
Step 9: 1-(5'-Phosphoribosyl)-5-amino-4-(N-succinocarboxamide)-imidazole <=> 1-(5'-Phosphoribosyl)-5-amino-4-imidazolecarboxamide. 1-(5'-Phosphoribosyl)-5-amino-4-(N-succinocarboxamide)-imidazole <=> Fumarate + 1-(5'-Phosphoribosyl)-5-amino-4-imidazolecarboxamide (R04559, EC 4.3.2.2). Catalysed by adenylosuccinate lyase: purB (H4075_08850).
Step 10: 1-(5'-Phosphoribosyl)-5-amino-4-imidazolecarboxamide => 1-(5'-Phosphoribosyl)-5-formamido-4-imidazolecarboxamide. 10-Formyltetrahydrofolate + 1-(5'-Phosphoribosyl)-5-amino-4-imidazolecarboxamide <=> Tetrahydrofolate + 1-(5'-Phosphoribosyl)-5-formamido-4-imidazolecarboxamide (R04560, EC 2.1.2.3). Catalysed by phosphoribosylaminoimidazolecarboxamide formyltransferase / IMP cyclohydrolase: purH (H4075_17560).
Step 11: 1-(5'-Phosphoribosyl)-5-formamido-4-imidazolecarboxamide <=> IMP. IMP + H2O <=> 1-(5'-Phosphoribosyl)-5-formamido-4-imidazolecarboxamide (R01127, EC 3.5.4.10). Catalysed by phosphoribosylaminoimidazolecarboxamide formyltransferase / IMP cyclohydrolase: purH.

Guanine ribonucleotide biosynthesis, IMP => GDP,GTP (module M00050, complete in this genome):
Step 1: IMP => Xanthosine 5'-phosphate. IMP + NAD+ + H2O <=> Xanthosine 5'-phosphate + NADH + H+ (R01130, EC 1.1.1.205). Catalysed by IMP dehydrogenase: guaB (H4075_06135).
Step 2: Xanthosine 5'-phosphate => GMP. ATP + Xanthosine 5'-phosphate + Ammonia <=> AMP + Diphosphate + GMP (R01230, EC 6.3.5.2). Catalysed by GMP synthase (glutamine-hydrolysing): guaA (H4075_14890). Alternatively: ATP + Xanthosine 5'-phosphate + L-Glutamine + H2O <=> AMP + Diphosphate + GMP + L-Glutamate (R01231, EC 6.3.5.2). Catalysed by GMP synthase (glutamine-hydrolysing): guaA.
Step 3: GMP <=> GDP. ATP + GMP <=> ADP + GDP (R00332, EC 2.7.4.8). Catalysed by guanylate kinase: gmk (H4075_00570).
Step 4: GDP <=> GTP. ATP + GDP <=> ADP + GTP (R00330, EC 2.7.4.6). Catalysed by nucleoside-diphosphate kinase: H4075_09375.

Adenine ribonucleotide biosynthesis, IMP => ADP,ATP (module M00049, complete in this genome):
Step 1: IMP => N6-(1,2-Dicarboxyethyl)-AMP. GTP + IMP + L-Aspartate <=> GDP + Orthophosphate + N6-(1,2-Dicarboxyethyl)-AMP (R01135, EC 6.3.4.4). Catalysed by adenylosuccinate synthase: H4075_17240.
Step 2: N6-(1,2-Dicarboxyethyl)-AMP => AMP. N6-(1,2-Dicarboxyethyl)-AMP <=> Fumarate + AMP (R01083, EC 4.3.2.2). Catalysed by adenylosuccinate lyase: purB.
Step 3: AMP <=> ADP. ATP + AMP <=> 2 ADP (R00127, EC 2.7.4.3). Catalysed by adenylate kinase: H4075_18285.
Step 4: ADP <=> ATP. ATP + NDP <=> ADP + Nucleoside triphosphate (R00331, EC 2.7.4.6). Catalysed by nucleoside-diphosphate kinase: H4075_09375.

Deoxyribonucleotide biosynthesis, ADP/GDP/CDP/UDP => dATP/dGTP/dCTP/dUTP (module M00053, complete in this genome):
Step 1: ADP => dADP. dADP + Thioredoxin disulfide + H2O <=> Thioredoxin + ADP (R02017, EC 1.17.4.1). Catalysed by ribonucleoside-diphosphate reductase alpha chain: H4075_13320, H4075_18540; ribonucleoside-diphosphate reductase beta chain: H4075_13315.
Step 2: dADP <=> dATP. ATP + dADP <=> ADP + dATP (R01137, EC 2.7.4.6). Catalysed by nucleoside-diphosphate kinase: H4075_09375.
Step 3: New starting compound: GDP => dGDP. dGDP + Thioredoxin disulfide + H2O <=> GDP + Thioredoxin (R02019, EC 1.17.4.1). Catalysed by ribonucleoside-diphosphate reductase alpha chain: H4075_13320, H4075_18540; ribonucleoside-diphosphate reductase beta chain: H4075_13315.
Step 4: dGDP <=> dGTP. ATP + dGDP <=> ADP + dGTP (R01857, EC 2.7.4.6). Catalysed by nucleoside-diphosphate kinase: H4075_09375.
Step 5: New starting compound: CDP => dCDP. dCDP + Thioredoxin disulfide + H2O <=> Thioredoxin + CDP (R02024, EC 1.17.4.1). Catalysed by ribonucleoside-diphosphate reductase alpha chain: H4075_13320, H4075_18540; ribonucleoside-diphosphate reductase beta chain: H4075_13315.
Step 6: dCDP => dCTP. ATP + dCDP <=> ADP + dCTP (R02326, EC 2.7.4.6). Catalysed by nucleoside-diphosphate kinase: H4075_09375.
Step 7: New starting compound: UDP => dUDP. dUDP + Thioredoxin disulfide + H2O <=> Thioredoxin + UDP (R02018, EC 1.17.4.1). Catalysed by ribonucleoside-diphosphate reductase alpha chain: H4075_13320, H4075_18540; ribonucleoside-diphosphate reductase beta chain: H4075_13315.
Step 8: dUDP => dUTP. ATP + dUDP <=> ADP + dUTP (R02331, EC 2.7.4.6). Catalysed by nucleoside-diphosphate kinase: H4075_09375.

Guanine ribonucleotide degradation, GMP => Urate (module M00959, partly present):
Step 1: GMP => Guanosine. GMP + H2O <=> Guanosine + Orthophosphate (R01227, EC 3.1.3.5). Catalysed by 5'-nucleotidase: H4075_05470; 5'/3'-nucleotidase: surE (H4075_14940).
Step 2: Guanosine <=> Guanine. Guanosine + Orthophosphate <=> Guanine + alpha-D-Ribose 1-phosphate (R02147, EC 2.4.2.1). Catalysed by purine-nucleoside phosphorylase: H4075_16195.
Step 3: Guanine => Xanthine. Guanine + H2O <=> Xanthine + Ammonia (R01676, EC 3.5.4.3). Catalysed by guanine deaminase: H4075_04215.
Step 4: Xanthine => Urate. Reaction R02103 or R02107. No gene is listed for this step.

Further reactions:
* IMP => Inosine. IMP + H2O <=> Inosine + Orthophosphate (R01126, EC 3.1.3.5). Catalysed by 5'-nucleotidase: H4075_05470; 5'/3'-nucleotidase: surE.
* AMP => Adenosine. AMP + H2O <=> Adenosine + Orthophosphate (R00183, EC 3.1.3.5). Catalysed by 5'-nucleotidase: H4075_05470; 5'/3'-nucleotidase: surE.
* Inosine <=> Hypoxanthine. Inosine + Orthophosphate <=> Hypoxanthine + alpha-D-Ribose 1-phosphate (R01863, EC 2.4.2.1). Catalysed by purine-nucleoside phosphorylase: H4075_16195.
* D-Ribose 5-phosphate => 5-Phospho-alpha-D-ribose 1-diphosphate. ATP + D-Ribose 5-phosphate <=> AMP + 5-Phospho-alpha-D-ribose 1-diphosphate (R01049, EC 2.7.6.1). Catalysed by ribose-phosphate pyrophosphokinase: H4075_14795, H4075_20105.
* AMP => Adenine. AMP + H2O <=> Adenine + D-Ribose 5-phosphate (R00182, EC 3.2.2.4). Catalysed by AMP nucleosidase: H4075_08245.
* Adenine => Hypoxanthine. Adenine + H2O <=> Hypoxanthine + Ammonia (R01244, EC 3.5.4.2). Catalysed by adenine deaminase: ade (H4075_02985).
* Hypoxanthine => IMP. IMP + Diphosphate <=> Hypoxanthine + 5-Phospho-alpha-D-ribose 1-diphosphate (R01132, EC 2.4.2.8). Catalysed by hypoxanthine phosphoribosyltransferase: hpt (H4075_03610).
* Adenine <=> Deoxyadenosine. Deoxyadenosine + Orthophosphate <=> Adenine + 2-Deoxy-D-ribose 1-phosphate (R02557, EC 2.4.2.1). Catalysed by purine-nucleoside phosphorylase: H4075_16195.
* Deoxyadenosine => dAMP. ATP + Deoxyadenosine <=> ADP + dAMP (R02089, EC 2.7.1.76). Catalysed by deoxyadenosine/deoxycytidine kinase: H4075_16360.
* dAMP <=> dADP. ATP + dAMP <=> ADP + dADP (R01547, EC 2.7.4.3). Catalysed by adenylate kinase: H4075_18285.
* dAMP <=> Deoxyadenosine. dAMP + H2O <=> Deoxyadenosine + Orthophosphate (R02088, EC 3.1.3.5). Catalysed by 5'-nucleotidase: H4075_05470; 5'/3'-nucleotidase: surE.
* Deoxyinosine <=> Hypoxanthine. Deoxyinosine + Orthophosphate <=> Hypoxanthine + 2-Deoxy-D-ribose 1-phosphate (R02748, EC 2.4.2.1). Catalysed by purine-nucleoside phosphorylase: H4075_16195.
* Adenosine <=> Adenine. Adenosine + Orthophosphate <=> Adenine + alpha-D-Ribose 1-phosphate (R01561, EC 2.4.2.1). Catalysed by purine-nucleoside phosphorylase: H4075_16195.
* Xanthine => Xanthosine 5'-phosphate. Xanthosine 5'-phosphate + Diphosphate <=> Xanthine + 5-Phospho-alpha-D-ribose 1-diphosphate (R02142, EC 2.4.2.8). Catalysed by hypoxanthine phosphoribosyltransferase: hpt.
* Xanthosine 5'-phosphate => Xanthosine. Xanthosine 5'-phosphate + H2O <=> Xanthosine + Orthophosphate (R02719, EC 3.1.3.5). Catalysed by 5'-nucleotidase: H4075_05470; 5'/3'-nucleotidase: surE.
* Xanthosine <=> Xanthine. Xanthosine + Orthophosphate <=> Xanthine + alpha-D-Ribose 1-phosphate (R02297, EC 2.4.2.1). Catalysed by purine-nucleoside phosphorylase: H4075_16195.
* ATP => 3',5'-Cyclic AMP. ATP <=> 3',5'-Cyclic AMP + Diphosphate (R00089, EC 4.6.1.1). Catalysed by adenylate cyclase: H4075_00295, H4075_20880, H4075_21290.
* Guanine => GMP. GMP + Diphosphate <=> Guanine + 5-Phospho-alpha-D-ribose 1-diphosphate (R01229, EC 2.4.2.8). Catalysed by hypoxanthine phosphoribosyltransferase: hpt.
* dGTP => dGMP. dGTP + H2O <=> dGMP + Diphosphate (R01855, EC 3.6.1.-). Catalysed by XTP/dITP diphosphohydrolase: rdgB (H4075_14380).
* dGMP <=> Deoxyguanosine. dGMP + H2O <=> Deoxyguanosine + Orthophosphate (R01968, EC 3.1.3.5). Catalysed by 5'-nucleotidase: H4075_05470; 5'/3'-nucleotidase: surE.
* dGMP <=> dGDP. ATP + dGMP <=> ADP + dGDP (R02090, EC 2.7.4.8). Catalysed by guanylate kinase: gmk.
* N6-Succino-2-amino-2'-deoxyadenylate => dZMP. N6-Succino-2-amino-2'-deoxyadenylate <=> dZMP + Fumarate (R12851, EC 4.3.2.2). Catalysed by adenylosuccinate lyase: purB.
* dZMP => dZDP. dZMP + ATP <=> dZDP + ADP (R12852, EC 2.7.4.8). Catalysed by guanylate kinase: gmk.
* dZDP => dZTP. dZDP + ATP <=> dZTP + ADP (R12853, EC 2.7.4.6). Catalysed by nucleoside-diphosphate kinase: H4075_09375.
* Deoxyguanosine <=> Guanine. Deoxyguanosine + Orthophosphate <=> Guanine + 2-Deoxy-D-ribose 1-phosphate (R01969, EC 2.4.2.1). Catalysed by purine-nucleoside phosphorylase: H4075_16195.
* GTP => Guanosine 3'-diphosphate 5'-triphosphate. ATP + GTP <=> AMP + Guanosine 3'-diphosphate 5'-triphosphate (R00429, EC 2.7.6.5). Catalysed by GTP diphosphokinase / guanosine-3',5'-bis(diphosphate) 3'-diphosphatase: H4075_17245.
* Guanosine 3'-diphosphate 5'-triphosphate <=> Guanosine 3',5'-bis(diphosphate). Guanosine 3'-diphosphate 5'-triphosphate + H2O <=> Guanosine 3',5'-bis(diphosphate) + Orthophosphate (R03409, EC 3.6.1.11, 3.6.1.40). Catalysed by exopolyphosphatase / guanosine-5'-triphosphate,3'-diphosphate pyrophosphatase: H4075_12125.
* Guanosine 3',5'-bis(diphosphate) <=> GDP. Guanosine 3',5'-bis(diphosphate) + H2O <=> GDP + Diphosphate (R00336, EC 3.1.7.2). Catalysed by GTP diphosphokinase / guanosine-3',5'-bis(diphosphate) 3'-diphosphatase: H4075_17245.
* GTP => 3',5'-Cyclic GMP. GTP <=> 3',5'-Cyclic GMP + Diphosphate (R00434, EC 4.6.1.1). Catalysed by adenylate cyclase: H4075_00295, H4075_20880, H4075_21290.
* IDP <=> ITP. ATP + IDP <=> ADP + ITP (R00722, EC 2.7.4.6). Catalysed by nucleoside-diphosphate kinase: H4075_09375.
* ITP => IMP. ITP + H2O <=> IMP + Diphosphate (R00720, EC 3.6.1.66). Catalysed by XTP/dITP diphosphohydrolase: rdgB.
* alpha-D-Ribose 1-phosphate <=> D-Ribose 5-phosphate (R01057, EC 5.4.2.2). Catalysed by phosphoglucomutase: H4075_15725.
* XTP => Xanthosine 5'-phosphate. XTP + H2O <=> Xanthosine 5'-phosphate + Diphosphate (R02720, EC 3.6.1.66). Catalysed by XTP/dITP diphosphohydrolase: rdgB.
* dIDP <=> dITP. ATP + dIDP <=> ADP + dITP (R03530, EC 2.7.4.6). Catalysed by nucleoside-diphosphate kinase: H4075_09375.
* dITP => 2'-Deoxyinosine 5'-phosphate. dITP + H2O <=> 2'-Deoxyinosine 5'-phosphate + Diphosphate (R03531, EC 3.6.1.66). Catalysed by XTP/dITP diphosphohydrolase: rdgB.
* 3'-AMP => Adenosine. 3'-AMP + H2O <=> Adenosine + Orthophosphate (R01562, EC 3.1.3.6). Catalysed by 5'/3'-nucleotidase: surE.
* Guanosine 3'-phosphate => Guanosine. Guanosine 3'-phosphate + H2O <=> Guanosine + Orthophosphate (R02148, EC 3.1.3.6). Catalysed by 5'/3'-nucleotidase: surE.
* Sulfate => Adenylyl sulfate. ATP + Sulfate <=> Diphosphate + Adenylyl sulfate (R00529, EC 2.7.7.4). Catalysed by sulfate adenylyltransferase subunit 1: H4075_06040; sulfate adenylyltransferase subunit 2: cysD (H4075_06035).
* Adenylyl sulfate => 3'-Phosphoadenylyl sulfate. ATP + Adenylyl sulfate <=> ADP + 3'-Phosphoadenylyl sulfate (R00509, EC 2.7.1.25). Catalysed by adenylylsulfate kinase: cysC (H4075_18205).

Modules complete in this genome:
* De novo purine biosynthesis, PRPP + glutamine => IMP (M00048)
* Adenine ribonucleotide biosynthesis, IMP => ADP,ATP (M00049)
* Guanine ribonucleotide biosynthesis, IMP => GDP,GTP (M00050)
* Deoxyribonucleotide biosynthesis, ADP/GDP/CDP/UDP => dATP/dGTP/dCTP/dUTP (M00053)
* PRPP biosynthesis, ribose-5P => PRPP (M00005)
